Other glycan degradation - Bipolaris oryzae
KEGG pathway bor00511
Organism: Bipolaris oryzae (Eukaryotes > Fungi > Ascomycetes > Dothideomycetes)
Derived from the reference map by orthology, which does not show that the pathway is active here.
Class: Metabolism > Glycan biosynthesis and metabolism

Genes:
COCMIDRAFT_6174: glycoside hydrolase family 2 protein [K01190; EC 3.2.1.23]
COCMIDRAFT_6900: glycoside hydrolase family 20 protein [K12373; EC 3.2.1.52]
COCMIDRAFT_80254: glycoside hydrolase family 20 protein [K12373; EC 3.2.1.52]
COCMIDRAFT_88650: glycoside hydrolase family 20 protein [K12373; EC 3.2.1.52]
COCMIDRAFT_100539: glycoside hydrolase family 38 protein [K01191; EC 3.2.1.24]
COCMIDRAFT_102942: glycoside hydrolase family 2 protein [K01192; EC 3.2.1.25]
COCMIDRAFT_25932: carbohydrate-binding module family 35 protein [K01192; EC 3.2.1.25]
COCMIDRAFT_10194: glycoside hydrolase family 29 protein [K01206; EC 3.2.1.51]
COCMIDRAFT_84617: glycoside hydrolase family 95 protein [K15923; EC 3.2.1.51]
COCMIDRAFT_39619: glycoside hydrolase family 30 protein [K01201; EC 3.2.1.45]
